Nicotinate and nicotinamide metabolism - Mycobacterium liflandii
KEGG pathway mli00760
Organism: Mycobacterium liflandii (Prokaryotes > Bacteria > Actinomycetota > Mycobacterium)
Projected from a reference pathway through KEGG orthologs, so not all of it need apply to this organism.
Class: Metabolism > Metabolism of cofactors and vitamins

NAD biosynthesis, aspartate => quinolinate => NAD (module M00115, complete in this genome)
Step 1: L-Aspartate => Iminoaspartate. L-Aspartate + Oxygen <=> Iminoaspartate + Hydrogen peroxide (R00481, EC 1.4.3.16). Catalysed by L-aspartate oxidase: nadB (MULP_03229).
Step 2: Iminoaspartate => Quinolinate. Quinolinate + 2 H2O + Orthophosphate <=> Iminoaspartate + Glycerone phosphate (R04292, EC 2.5.1.72). Catalysed by quinolinate synthase: nadA (MULP_03230).
Step 3: Quinolinate => Nicotinate D-ribonucleotide. Nicotinate D-ribonucleotide + Diphosphate + CO2 <=> Quinolinate + 5-Phospho-alpha-D-ribose 1-diphosphate (R03348, EC 2.4.2.19). Catalysed by nicotinate-nucleotide pyrophosphorylase (carboxylating): nadC (MULP_03228).
Step 4: Nicotinate D-ribonucleotide <=> Deamino-NAD+. ATP + Nicotinate D-ribonucleotide <=> Diphosphate + Deamino-NAD+ (R03005, EC 2.7.7.18). Catalysed by nicotinate-nucleotide adenylyltransferase: nadD (MULP_04001).
Step 5: Deamino-NAD+ => NAD+. ATP + Deamino-NAD+ + L-Glutamine + H2O <=> AMP + Diphosphate + NAD+ + L-Glutamate (R00257, EC 6.3.5.1). Catalysed by NAD+ synthase (glutamine-hydrolysing): nadE (MULP_04013).

Further reactions
Maleic acid <=> Fumarate (R01087, EC 5.2.1.1). Catalysed by maleate isomerase: MULP_03664.
Succinate semialdehyde => Succinate. Succinate semialdehyde + NAD+ + H2O <=> Succinate + NADH + H+ (R00713, EC 1.2.1.16). Catalysed by succinate-semialdehyde dehydrogenase / glutarate-semialdehyde dehydrogenase: gabD1 (MULP_00490), gabD2 (MULP_02296).
Succinate semialdehyde => Succinate. Succinate semialdehyde + NADP+ + H2O <=> Succinate + NADPH + H+ (R00714, EC 1.2.1.16, 1.2.1.79). Catalysed by succinate-semialdehyde dehydrogenase / glutarate-semialdehyde dehydrogenase: gabD1, gabD2.
Nicotinate D-ribonucleotide <=> Nicotinate. Nicotinate D-ribonucleotide + Diphosphate + ADP + Orthophosphate <=> Nicotinate + 5-Phospho-alpha-D-ribose 1-diphosphate + ATP + H2O + H+ (R01724, EC 6.3.4.21). Catalysed by nicotinate phosphoribosyltransferase: pncB (MULP_04234).
Nicotinate D-ribonucleoside <=> Nicotinate. Nicotinate D-ribonucleoside + Orthophosphate <=> Nicotinate + alpha-D-Ribose 1-phosphate + H+ (R02295, EC 2.4.2.1). Catalysed by purine-nucleoside phosphorylase: deoD (MULP_01374).
Deamino-NAD+ => Nicotinate D-ribonucleotide. Deamino-NAD+ + H2O <=> AMP + Nicotinate D-ribonucleotide (R03004, EC 3.6.1.22, 3.6.1.9). Catalysed by NAD+ diphosphatase: nudC (MULP_01532); nucleoside triphosphate diphosphatase: MULP_01691, MULP_04680.
Nicotinamide => Nicotinate. Nicotinamide + H2O <=> Nicotinate + Ammonia (R01268, EC 3.5.1.19). Catalysed by nicotinamidase/pyrazinamidase: pncA (MULP_02805).
NAD+ => Nicotinamide D-ribonucleotide. NAD+ + H2O <=> AMP + Nicotinamide D-ribonucleotide (R00103, EC 3.6.1.22, 3.6.1.9). Catalysed by NAD+ diphosphatase: nudC; nucleoside triphosphate diphosphatase: MULP_01691, MULP_04680.
Nicotinamide D-ribonucleotide <=> NAD+. ATP + Nicotinamide D-ribonucleotide <=> Diphosphate + NAD+ (R00137, EC 2.7.7.18). Catalysed by nicotinate-nucleotide adenylyltransferase: nadD.
NAD+ => NADP+. ATP + NAD+ <=> ADP + NADP+ (R00104, EC 2.7.1.23). Catalysed by NAD+ kinase: ppnK (MULP_03113).
NAD+ <=> NADP+. NADPH + NAD+ <=> NADP+ + NADH (R00112, EC 1.6.1.1). Catalysed by NAD(P) transhydrogenase: sthA (MULP_02170).
NAD+ => Nicotinamide. NAD+ + Histone N6-acetyl-L-lysine + H2O <=> Nicotinamide + Histone-L-lysine + O-Acetyl-ADP-ribose + H+ (R10633, EC 2.3.1.286). Catalysed by NAD-dependent protein deacetylase/lipoamidase: MULP_04494.
NAD+ => Nicotinamide. NAD+ + Protein N6-acetyl-L-lysine + H2O <=> Nicotinamide + Protein lysine + O-Acetyl-ADP-ribose + H+ (R10634, EC 2.3.1.286). Catalysed by NAD-dependent protein deacetylase/lipoamidase: MULP_04494.
NAD+ <=> NADP+. NADPH + NAD+ + H+ <=> NADP+ + NADH + H+ (R13176, EC 7.1.1.1). Catalysed by proton-translocating NAD(P)+ transhydrogenase subunit alpha: pntAa (MULP_00363), pntAb (MULP_00364); proton-translocating NAD(P)+ transhydrogenase subunit beta: pntB (MULP_00365).
Nicotinamide-beta-riboside <=> Nicotinamide. Nicotinamide-beta-riboside + Orthophosphate <=> Nicotinamide + alpha-D-Ribose 1-phosphate (R02294, EC 2.4.2.1). Catalysed by purine-nucleoside phosphorylase: deoD.

Modules complete in this genome
NAD biosynthesis, aspartate => quinolinate => NAD (M00115)
